# Fatty acid biosynthesis - Fusarium verticillioides
KEGG pathway fvr00061
Organism: Fusarium verticillioides (Eukaryotes > Fungi > Ascomycetes > Sordariomycetes)
Genes are placed on KEGG's reference pathway by orthology. The organism may not use every step.
Class: Metabolism > Lipid metabolism

## Fatty acid biosynthesis, elongation (module M00083, complete in this genome)
(1) Acetyl-[acyl-carrier protein] + Malonyl-[acyl-carrier protein] => Acetoacetyl-[acp]. Acetyl-[acyl-carrier protein] + Malonyl-[acyl-carrier protein] <=> Acetoacetyl-[acp] + CO2 + Acyl-carrier protein (R04355, EC 2.3.1.179, 2.3.1.86). Catalysed by fatty acid synthase subunit alpha, fungi type: FVEG_04241; 3-oxoacyl-[acyl-carrier-protein] synthase II: FVEG_15621.
(2) Acetoacetyl-[acp] <=> (3R)-3-Hydroxybutanoyl-[acyl-carrier protein]. (3R)-3-Hydroxybutanoyl-[acyl-carrier protein] + NADP+ <=> Acetoacetyl-[acp] + NADPH + H+ (R04533, EC 1.1.1.100, 2.3.1.86). Catalysed by 3-oxoacyl-[acyl-carrier protein] reductase: FVEG_03065, FVEG_03628, FVEG_10215, FVEG_12246, FVEG_12920, FVEG_13610; fatty acid synthase subunit alpha, fungi type: FVEG_04241.
(3) (3R)-3-Hydroxybutanoyl-[acyl-carrier protein] <=> But-2-enoyl-[acyl-carrier protein]. (3R)-3-Hydroxybutanoyl-[acyl-carrier protein] <=> But-2-enoyl-[acyl-carrier protein] + H2O (R04428, EC 2.3.1.86). Catalysed by fatty acid synthase subunit beta, fungi type: FVEG_04242.
(4) But-2-enoyl-[acyl-carrier protein] <=> Butyryl-[acp]. Butyryl-[acp] + NADP+ <=> But-2-enoyl-[acyl-carrier protein] + NADPH + H+ (R04430, EC 2.3.1.86, 1.3.1.-). Catalysed by fatty acid synthase subunit beta, fungi type: FVEG_04242; mitochondrial enoyl-[acyl-carrier protein] reductase / trans-2-enoyl-CoA reductase: FVEG_02193, FVEG_09866.
(5) Butyryl-[acp] + Malonyl-[acyl-carrier protein] => 3-Oxohexanoyl-[acp]. Butyryl-[acp] + Malonyl-[acyl-carrier protein] <=> 3-Oxohexanoyl-[acp] + CO2 + Acyl-carrier protein (R04952, EC 2.3.1.179, 2.3.1.86). Catalysed by fatty acid synthase subunit alpha, fungi type: FVEG_04241; 3-oxoacyl-[acyl-carrier-protein] synthase II: FVEG_15621.
(6) 3-Oxohexanoyl-[acp] <=> (3R)-3-Hydroxyhexanoyl-[acyl-carrier protein]. (3R)-3-Hydroxyhexanoyl-[acyl-carrier protein] + NADP+ <=> 3-Oxohexanoyl-[acp] + NADPH + H+ (R04953, EC 1.1.1.100, 2.3.1.86). Catalysed by 3-oxoacyl-[acyl-carrier protein] reductase: FVEG_03065, FVEG_03628, FVEG_10215, FVEG_12246, FVEG_12920, FVEG_13610; fatty acid synthase subunit alpha, fungi type: FVEG_04241.
(7) (3R)-3-Hydroxyhexanoyl-[acyl-carrier protein] <=> trans-Hex-2-enoyl-[acp]. (3R)-3-Hydroxyhexanoyl-[acyl-carrier protein] <=> trans-Hex-2-enoyl-[acp] + H2O (R04954, EC 2.3.1.86). Catalysed by fatty acid synthase subunit beta, fungi type: FVEG_04242.
(8) trans-Hex-2-enoyl-[acp] <=> Hexanoyl-[acp]. Hexanoyl-[acp] + NADP+ <=> trans-Hex-2-enoyl-[acp] + NADPH + H+ (R04956, EC 2.3.1.86, 1.3.1.-). Catalysed by fatty acid synthase subunit beta, fungi type: FVEG_04242; mitochondrial enoyl-[acyl-carrier protein] reductase / trans-2-enoyl-CoA reductase: FVEG_02193, FVEG_09866.
(9) Hexanoyl-[acp] + Malonyl-[acyl-carrier protein] => 3-Oxooctanoyl-[acp]. Hexanoyl-[acp] + Malonyl-[acyl-carrier protein] <=> 3-Oxooctanoyl-[acp] + CO2 + Acyl-carrier protein (R04957, EC 2.3.1.179, 2.3.1.86). Catalysed by fatty acid synthase subunit alpha, fungi type: FVEG_04241; 3-oxoacyl-[acyl-carrier-protein] synthase II: FVEG_15621.
(10) 3-Oxooctanoyl-[acp] <=> (3R)-3-Hydroxyoctanoyl-[acyl-carrier protein]. (3R)-3-Hydroxyoctanoyl-[acyl-carrier protein] + NADP+ <=> 3-Oxooctanoyl-[acp] + NADPH + H+ (R04536, EC 1.1.1.100, 2.3.1.86). Catalysed by 3-oxoacyl-[acyl-carrier protein] reductase: FVEG_03065, FVEG_03628, FVEG_10215, FVEG_12246, FVEG_12920, FVEG_13610; fatty acid synthase subunit alpha, fungi type: FVEG_04241.
(11) (3R)-3-Hydroxyoctanoyl-[acyl-carrier protein] <=> trans-Oct-2-enoyl-[acp]. (3R)-3-Hydroxyoctanoyl-[acyl-carrier protein] <=> trans-Oct-2-enoyl-[acp] + H2O (R04537, EC 2.3.1.86). Catalysed by fatty acid synthase subunit beta, fungi type: FVEG_04242.
(12) trans-Oct-2-enoyl-[acp] <=> Octanoyl-[acp]. Octanoyl-[acp] + NADP+ <=> trans-Oct-2-enoyl-[acp] + NADPH + H+ (R04959, EC 2.3.1.86, 1.3.1.-). Catalysed by fatty acid synthase subunit beta, fungi type: FVEG_04242; mitochondrial enoyl-[acyl-carrier protein] reductase / trans-2-enoyl-CoA reductase: FVEG_02193, FVEG_09866.
(13) Octanoyl-[acp] + Malonyl-[acyl-carrier protein] => 3-Oxodecanoyl-[acp]. Octanoyl-[acp] + Malonyl-[acyl-carrier protein] <=> 3-Oxodecanoyl-[acp] + CO2 + Acyl-carrier protein (R04960, EC 2.3.1.179, 2.3.1.86). Catalysed by fatty acid synthase subunit alpha, fungi type: FVEG_04241; 3-oxoacyl-[acyl-carrier-protein] synthase II: FVEG_15621.
(14) 3-Oxodecanoyl-[acp] <=> (3R)-3-Hydroxydecanoyl-[acyl-carrier protein]. (3R)-3-Hydroxydecanoyl-[acyl-carrier protein] + NADP+ <=> 3-Oxodecanoyl-[acp] + NADPH (R04534, EC 1.1.1.100, 2.3.1.86). Catalysed by 3-oxoacyl-[acyl-carrier protein] reductase: FVEG_03065, FVEG_03628, FVEG_10215, FVEG_12246, FVEG_12920, FVEG_13610; fatty acid synthase subunit alpha, fungi type: FVEG_04241.
(15) (3R)-3-Hydroxydecanoyl-[acyl-carrier protein] <=> trans-Dec-2-enoyl-[acp]. (3R)-3-Hydroxydecanoyl-[acyl-carrier protein] <=> trans-Dec-2-enoyl-[acp] + H2O (R04535, EC 2.3.1.86). Catalysed by fatty acid synthase subunit beta, fungi type: FVEG_04242.
(16) trans-Dec-2-enoyl-[acp] <=> Decanoyl-[acp]. Decanoyl-[acp] + NADP+ <=> trans-Dec-2-enoyl-[acp] + NADPH + H+ (R04962, EC 2.3.1.86, 1.3.1.-). Catalysed by fatty acid synthase subunit beta, fungi type: FVEG_04242; mitochondrial enoyl-[acyl-carrier protein] reductase / trans-2-enoyl-CoA reductase: FVEG_02193, FVEG_09866.
(17) Decanoyl-[acp] + Malonyl-[acyl-carrier protein] => 3-Oxododecanoyl-[acp]. Decanoyl-[acp] + Malonyl-[acyl-carrier protein] <=> 3-Oxododecanoyl-[acp] + CO2 + Acyl-carrier protein (R04963, EC 2.3.1.179, 2.3.1.86). Catalysed by fatty acid synthase subunit alpha, fungi type: FVEG_04241; 3-oxoacyl-[acyl-carrier-protein] synthase II: FVEG_15621.
(18) 3-Oxododecanoyl-[acp] <=> (3R)-3-Hydroxydodecanoyl-[acyl-carrier protein]. (3R)-3-Hydroxydodecanoyl-[acyl-carrier protein] + NADP+ <=> 3-Oxododecanoyl-[acp] + NADPH + H+ (R04964, EC 1.1.1.100, 2.3.1.86). Catalysed by 3-oxoacyl-[acyl-carrier protein] reductase: FVEG_03065, FVEG_03628, FVEG_10215, FVEG_12246, FVEG_12920, FVEG_13610; fatty acid synthase subunit alpha, fungi type: FVEG_04241.
(19) (3R)-3-Hydroxydodecanoyl-[acyl-carrier protein] <=> trans-Dodec-2-enoyl-[acp]. (3R)-3-Hydroxydodecanoyl-[acyl-carrier protein] <=> trans-Dodec-2-enoyl-[acp] + H2O (R04965, EC 2.3.1.86). Catalysed by fatty acid synthase subunit beta, fungi type: FVEG_04242.
(20) trans-Dodec-2-enoyl-[acp] <=> Dodecanoyl-[acyl-carrier protein]. Dodecanoyl-[acyl-carrier protein] + NADP+ <=> trans-Dodec-2-enoyl-[acp] + NADPH + H+ (R04725, EC 2.3.1.86, 1.3.1.-). Catalysed by fatty acid synthase subunit beta, fungi type: FVEG_04242; mitochondrial enoyl-[acyl-carrier protein] reductase / trans-2-enoyl-CoA reductase: FVEG_02193, FVEG_09866.
(21) Dodecanoyl-[acyl-carrier protein] + Malonyl-[acyl-carrier protein] => 3-Oxotetradecanoyl-[acp]. Dodecanoyl-[acyl-carrier protein] + Malonyl-[acyl-carrier protein] <=> 3-Oxotetradecanoyl-[acp] + CO2 + Acyl-carrier protein (R04726, EC 2.3.1.179, 2.3.1.86). Catalysed by fatty acid synthase subunit alpha, fungi type: FVEG_04241; 3-oxoacyl-[acyl-carrier-protein] synthase II: FVEG_15621.
(22) 3-Oxotetradecanoyl-[acp] <=> (3R)-3-Hydroxytetradecanoyl-[acyl-carrier protein]. (3R)-3-Hydroxytetradecanoyl-[acyl-carrier protein] + NADP+ <=> 3-Oxotetradecanoyl-[acp] + NADPH + H+ (R04566, EC 1.1.1.100, 2.3.1.86). Catalysed by 3-oxoacyl-[acyl-carrier protein] reductase: FVEG_03065, FVEG_03628, FVEG_10215, FVEG_12246, FVEG_12920, FVEG_13610; fatty acid synthase subunit alpha, fungi type: FVEG_04241.
(23) (3R)-3-Hydroxytetradecanoyl-[acyl-carrier protein] <=> trans-Tetradec-2-enoyl-[acp]. (3R)-3-Hydroxytetradecanoyl-[acyl-carrier protein] <=> trans-Tetradec-2-enoyl-[acp] + H2O (R04568, EC 2.3.1.86). Catalysed by fatty acid synthase subunit beta, fungi type: FVEG_04242.
(24) trans-Tetradec-2-enoyl-[acp] <=> Tetradecanoyl-[acp]. Tetradecanoyl-[acp] + NADP+ <=> trans-Tetradec-2-enoyl-[acp] + NADPH + H+ (R04967, EC 2.3.1.86, 1.3.1.-). Catalysed by fatty acid synthase subunit beta, fungi type: FVEG_04242; mitochondrial enoyl-[acyl-carrier protein] reductase / trans-2-enoyl-CoA reductase: FVEG_02193, FVEG_09866.
(25) Tetradecanoyl-[acp] + Malonyl-[acyl-carrier protein] => 3-Oxohexadecanoyl-[acp]. Tetradecanoyl-[acp] + Malonyl-[acyl-carrier protein] <=> 3-Oxohexadecanoyl-[acp] + CO2 + Acyl-carrier protein (R04968, EC 2.3.1.179, 2.3.1.86). Catalysed by fatty acid synthase subunit alpha, fungi type: FVEG_04241; 3-oxoacyl-[acyl-carrier-protein] synthase II: FVEG_15621.
(26) 3-Oxohexadecanoyl-[acp] <=> (3R)-3-Hydroxypalmitoyl-[acyl-carrier protein]. (3R)-3-Hydroxypalmitoyl-[acyl-carrier protein] + NADP+ <=> 3-Oxohexadecanoyl-[acp] + NADPH + H+ (R04543, EC 1.1.1.100, 2.3.1.86). Catalysed by 3-oxoacyl-[acyl-carrier protein] reductase: FVEG_03065, FVEG_03628, FVEG_10215, FVEG_12246, FVEG_12920, FVEG_13610; fatty acid synthase subunit alpha, fungi type: FVEG_04241.
(27) (3R)-3-Hydroxypalmitoyl-[acyl-carrier protein] <=> trans-Hexadec-2-enoyl-[acp]. (3R)-3-Hydroxypalmitoyl-[acyl-carrier protein] <=> trans-Hexadec-2-enoyl-[acp] + H2O (R04544, EC 2.3.1.86). Catalysed by fatty acid synthase subunit beta, fungi type: FVEG_04242.
(28) trans-Hexadec-2-enoyl-[acp] <=> Hexadecanoyl-[acp]. Hexadecanoyl-[acp] + NADP+ <=> trans-Hexadec-2-enoyl-[acp] + NADPH + H+ (R04970, EC 2.3.1.86, 1.3.1.-). Catalysed by fatty acid synthase subunit beta, fungi type: FVEG_04242; mitochondrial enoyl-[acyl-carrier protein] reductase / trans-2-enoyl-CoA reductase: FVEG_02193, FVEG_09866.

## Fatty acid biosynthesis, initiation (module M00082, complete in this genome)
(1) Acetyl-CoA <=> Malonyl-CoA. ATP + Acetyl-CoA + HCO3- <=> ADP + Orthophosphate + Malonyl-CoA (R00742, EC 6.4.1.2). Catalysed by acetyl-CoA carboxylase / biotin carboxylase 1: FVEG_05556.
(2) Malonyl-CoA => Malonyl-[acyl-carrier protein]. Malonyl-CoA + Acyl-carrier protein <=> CoA + Malonyl-[acyl-carrier protein] (R01626, EC 2.3.1.39, 2.3.1.86). Catalysed by [acyl-carrier-protein] S-malonyltransferase: FVEG_02679; fatty acid synthase subunit beta, fungi type: FVEG_04242.
(3) From the substrate of step 1: Acetyl-CoA => Acetyl-[acyl-carrier protein]. Acetyl-CoA + Acyl-carrier protein <=> CoA + Acetyl-[acyl-carrier protein] (R01624, EC 2.3.1.86). Catalysed by fatty acid synthase subunit beta, fungi type: FVEG_04242.
(4) Acetyl-[acyl-carrier protein] + Malonyl-[acyl-carrier protein] => Acetoacetyl-[acp]. Reaction R04355 (FVEG_04241, FVEG_15621), as in step 1 of module M00083.

## Further reactions
- Hexadecanoic acid => Palmitoyl-CoA. ATP + Hexadecanoic acid + CoA <=> AMP + Palmitoyl-CoA + Diphosphate (R01280, EC 6.2.1.3). Catalysed by long-chain-fatty-acid---CoA ligase: FVEG_00326, FVEG_02227, FVEG_09497, FVEG_12816.
- Acyl-[acyl-carrier protein] + Malonyl-[acyl-carrier protein] => 3-Oxoacyl-[acyl-carrier protein]. Acyl-[acyl-carrier protein] + Malonyl-[acyl-carrier protein] <=> 3-Oxoacyl-[acyl-carrier protein] + CO2 + Acyl-carrier protein (R02768, EC 2.3.1.179). Catalysed by 3-oxoacyl-[acyl-carrier-protein] synthase II: FVEG_15621.
- 3-Oxoacyl-[acyl-carrier protein] <=> (3R)-3-Hydroxyacyl-[acyl-carrier protein]. (3R)-3-Hydroxyacyl-[acyl-carrier protein] + NADP+ <=> 3-Oxoacyl-[acyl-carrier protein] + NADPH + H+ (R02767, EC 1.1.1.100). Catalysed by 3-oxoacyl-[acyl-carrier protein] reductase: FVEG_03065, FVEG_03628, FVEG_10215, FVEG_12246, FVEG_12920, FVEG_13610.
- trans-2,3-Dehydroacyl-[acyl-carrier protein] <=> Acyl-[acyl-carrier protein]. Acyl-[acyl-carrier protein] + NADP+ <=> trans-2,3-Dehydroacyl-[acyl-carrier protein] + NADPH + H+ (R01404, EC 1.3.1.-). Catalysed by fatty acid synthase subunit beta, fungi type: FVEG_04242; mitochondrial enoyl-[acyl-carrier protein] reductase / trans-2-enoyl-CoA reductase: FVEG_02193, FVEG_09866.
- Hexadecanoyl-[acp] + Malonyl-[acyl-carrier protein] => 3-Oxostearoyl-[acp]. Hexadecanoyl-[acp] + Malonyl-[acyl-carrier protein] <=> 3-Oxostearoyl-[acp] + Acyl-carrier protein + CO2 (R07762, EC 2.3.1.179). Catalysed by 3-oxoacyl-[acyl-carrier-protein] synthase II: FVEG_15621.
- 3-Oxostearoyl-[acp] <=> (3R)-3-Hydroxyoctadecanoyl-[acyl-carrier protein]. 3-Oxostearoyl-[acp] + NADPH + H+ <=> (3R)-3-Hydroxyoctadecanoyl-[acyl-carrier protein] + NADP+ (R07763, EC 1.1.1.100). Catalysed by 3-oxoacyl-[acyl-carrier protein] reductase: FVEG_03065, FVEG_03628, FVEG_10215, FVEG_12246, FVEG_12920, FVEG_13610.
- Hexadecanoyl-[acp] => Palmitoyl-CoA. Hexadecanoyl-[acp] + CoA <=> Palmitoyl-CoA + Acyl-carrier protein (R10700, EC 2.3.1.86). Catalysed by fatty acid synthase subunit beta, fungi type: FVEG_04242.
- Long-chain fatty acid => Long-chain acyl-CoA. ATP + Long-chain fatty acid + CoA <=> AMP + Diphosphate + Long-chain acyl-CoA (R00390, EC 6.2.1.3). Catalysed by long-chain-fatty-acid---CoA ligase: FVEG_00326, FVEG_02227, FVEG_09497, FVEG_12816.
- Malonyl-CoA + Acetyl-CoA => Long-chain acyl-CoA. Acetyl-CoA + n Malonyl-CoA + 2n NADPH + 4n H+ <=> Long-chain acyl-CoA + n CoA + n CO2 + 2n NADP+ + n H2O (R05190, EC 2.3.1.86). Catalysed by fatty acid synthase subunit alpha, fungi type: FVEG_04241; fatty acid synthase subunit beta, fungi type: FVEG_04242.
- Malonate => Malonyl-CoA. ATP + Malonate + CoA <=> AMP + Diphosphate + Malonyl-CoA (R12300, EC 6.2.1.76, 6.2.1.-). Catalysed by malonyl-CoA/methylmalonyl-CoA synthetase: FVEG_00344, FVEG_12633.

## Other genes on the map
- FVEG_07197: NADH dehydrogenase (ubiquinone) 1 alpha/beta subcomplex 1 [K03955]

## Modules complete in this genome
- beta-Oxidation, acyl-CoA synthesis (M00086)
- Fatty acid biosynthesis, initiation (M00082)
- Fatty acid biosynthesis, elongation (M00083)
